A KEGG organism pathway
Organism: Bacillus altitudinis (Prokaryotes > Bacteria > Bacilli > Bacillus)
Derived from the reference map by orthology, which does not show that the pathway is active here.

## Reaction sequence 1
1. L-Aspartate => 4-Phospho-L-aspartate. ATP + L-Aspartate <=> ADP + 4-Phospho-L-aspartate (R00480, EC 2.7.2.4). Catalysed by aspartate kinase: CFN77_02190, dapG (CFN77_08730), CFN77_13495.
2. 4-Phospho-L-aspartate => L-Aspartate 4-semialdehyde. L-Aspartate 4-semialdehyde + Orthophosphate + NADP+ <=> 4-Phospho-L-aspartate + NADPH + H+ (R02291, EC 1.2.1.11). Catalysed by aspartate-semialdehyde dehydrogenase: asd (CFN77_08725).
3. L-Aspartate 4-semialdehyde => (2S,4S)-4-Hydroxy-2,3,4,5-tetrahydrodipicolinate. L-Aspartate 4-semialdehyde + Pyruvate <=> (2S,4S)-4-Hydroxy-2,3,4,5-tetrahydrodipicolinate + H2O (R10147, EC 4.3.3.7). Catalysed by 4-hydroxy-tetrahydrodipicolinate synthase: CFN77_01860, dapA (CFN77_08735), dapA (CFN77_15970).
4. (2S,4S)-4-Hydroxy-2,3,4,5-tetrahydrodipicolinate => 2,3,4,5-Tetrahydrodipicolinate. 2,3,4,5-Tetrahydrodipicolinate + NAD+ + H2O <=> (2S,4S)-4-Hydroxy-2,3,4,5-tetrahydrodipicolinate + NADH + H+ (R04198, EC 1.17.1.8). Catalysed by 4-hydroxy-tetrahydrodipicolinate reductase: CFN77_10635. Alternatively: 2,3,4,5-Tetrahydrodipicolinate + NADP+ + H2O <=> (2S,4S)-4-Hydroxy-2,3,4,5-tetrahydrodipicolinate + NADPH + H+ (R04199, EC 1.17.1.8). Catalysed by 4-hydroxy-tetrahydrodipicolinate reductase: CFN77_10635.
5. 2,3,4,5-Tetrahydrodipicolinate => N-Acetyl-L-2-amino-6-oxopimelate. 2,3,4,5-Tetrahydrodipicolinate + Acetyl-CoA + H2O <=> N-Acetyl-L-2-amino-6-oxopimelate + CoA (R04364, EC 2.3.1.89). Catalysed by tetrahydrodipicolinate N-acetyltransferase: dapD (CFN77_07230).
6. N-Acetyl-L-2-amino-6-oxopimelate => N6-Acetyl-LL-2,6-diaminoheptanedioate. N6-Acetyl-LL-2,6-diaminoheptanedioate + 2-Oxoglutarate <=> N-Acetyl-L-2-amino-6-oxopimelate + L-Glutamate (R04467, EC 2.6.1.-). Catalysed by aminotransferase: CFN77_07120.
7. N6-Acetyl-LL-2,6-diaminoheptanedioate <=> LL-2,6-Diaminoheptanedioate. N6-Acetyl-LL-2,6-diaminoheptanedioate + H2O <=> Acetate + LL-2,6-Diaminoheptanedioate (R02733, EC 3.5.1.47). Catalysed by N-acetyldiaminopimelate deacetylase: CFN77_07235.
8. LL-2,6-Diaminoheptanedioate <=> meso-2,6-Diaminoheptanedioate (R02735, EC 5.1.1.7). Catalysed by diaminopimelate epimerase: CFN77_15475.
9. meso-2,6-Diaminoheptanedioate => L-Lysine. meso-2,6-Diaminoheptanedioate <=> L-Lysine + CO2 (R00451, EC 4.1.1.20). Catalysed by diaminopimelate decarboxylase: CFN77_08680, lysA (CFN77_11095).

## Reaction sequence 2 (genes listed for only part of it)
1. L-Aspartate => 4-Phospho-L-aspartate. Reaction R00480 (CFN77_02190, dapG, CFN77_13495), as in step 1 of reaction sequence 1.
2. 4-Phospho-L-aspartate => L-Aspartate 4-semialdehyde. Reaction R02291 (asd), as in step 2 of reaction sequence 1.
3. L-Aspartate 4-semialdehyde => (2S,4S)-4-Hydroxy-2,3,4,5-tetrahydrodipicolinate. Reaction R10147 (CFN77_01860, dapA), as in step 3 of reaction sequence 1.
4. (2S,4S)-4-Hydroxy-2,3,4,5-tetrahydrodipicolinate => 2,3,4,5-Tetrahydrodipicolinate. Reaction R04198 (CFN77_10635), as in step 4 of reaction sequence 1. Alternatively: Reaction R04199 (CFN77_10635), as in step 4 of reaction sequence 1.
5. 2,3,4,5-Tetrahydrodipicolinate => N-Succinyl-2-L-amino-6-oxoheptanedioate. Reaction R04365. No gene is listed for this step.
6. N-Succinyl-2-L-amino-6-oxoheptanedioate <=> N-Succinyl-LL-2,6-diaminoheptanedioate. N-Succinyl-LL-2,6-diaminoheptanedioate + 2-Oxoglutarate <=> N-Succinyl-2-L-amino-6-oxoheptanedioate + L-Glutamate (R04475, EC 2.6.1.17). Catalysed by acetylornithine/N-succinyldiaminopimelate aminotransferase: CFN77_05575.
7. N-Succinyl-LL-2,6-diaminoheptanedioate => LL-2,6-Diaminoheptanedioate. N-Succinyl-LL-2,6-diaminoheptanedioate + H2O <=> Succinate + LL-2,6-Diaminoheptanedioate (R02734, EC 3.5.1.18). Catalysed by succinyl-diaminopimelate desuccinylase: pepV (CFN77_14210).
8. LL-2,6-Diaminoheptanedioate <=> meso-2,6-Diaminoheptanedioate. Reaction R02735 (CFN77_15475), as in step 8 of reaction sequence 1.
9. meso-2,6-Diaminoheptanedioate => L-Lysine. Reaction R00451 (CFN77_08680, lysA), as in step 9 of reaction sequence 1.

## Further reactions
meso-2,6-Diaminoheptanedioate => UDP-N-acetylmuramoyl-L-alanyl-gamma-D-glutamyl-meso-2,6-diaminopimelate. ATP + UDP-N-acetylmuramoyl-L-alanyl-D-glutamate + meso-2,6-Diaminoheptanedioate <=> ADP + Orthophosphate + UDP-N-acetylmuramoyl-L-alanyl-gamma-D-glutamyl-meso-2,6-diaminopimelate (R02788, EC 6.3.2.13). Catalysed by UDP-N-acetylmuramoyl-L-alanyl-D-glutamate--2,6-diaminopimelate ligase: CFN77_07740.
UDP-N-acetylmuramoyl-L-alanyl-gamma-D-glutamyl-meso-2,6-diaminopimelate => UDP-N-acetylmuramoyl-L-alanyl-D-glutamyl-6-carboxy-L-lysyl-D-alanyl-D-alanine. ATP + UDP-N-acetylmuramoyl-L-alanyl-gamma-D-glutamyl-meso-2,6-diaminopimelate + D-Alanyl-D-alanine <=> ADP + Orthophosphate + UDP-N-acetylmuramoyl-L-alanyl-D-glutamyl-6-carboxy-L-lysyl-D-alanyl-D-alanine (R04617, EC 6.3.2.10). Catalysed by UDP-N-acetylmuramoyl-tripeptide--D-alanyl-D-alanine ligase: murF (CFN77_02550).
L-Homoserine <=> L-Aspartate 4-semialdehyde. L-Homoserine + NAD+ <=> L-Aspartate 4-semialdehyde + NADH + H+ (R01773, EC 1.1.1.3). Catalysed by homoserine dehydrogenase: CFN77_15520.
L-Homoserine <=> L-Aspartate 4-semialdehyde. L-Homoserine + NADP+ <=> L-Aspartate 4-semialdehyde + NADPH + H+ (R01775, EC 1.1.1.3). Catalysed by homoserine dehydrogenase: CFN77_15520.

Name of this pathway: Lysine biosynthesis - Bacillus altitudinis
KEGG pathway balt00300
Class: Metabolism > Amino acid metabolism

## Modules complete in this genome
Lysine biosynthesis, acetyl-DAP pathway, aspartate => lysine (M00525)
